Micrococcus sp. SL257
=====================

Carbohydrate-active enzymes of this genome, by CAZy family (locus or protein name [GenBank protein]).
Taxonomy ID: 2995171
Lineage: cellular organisms; Bacteria; Bacillati; Actinomycetota; Actinomycetes; Micrococcales; Micrococcaceae; Micrococcus; unclassified Micrococcus
Glycoside Hydrolases (GH) in 12 proteins; GlycosylTransferases (GT) in 32 proteins; Carbohydrate Esterases (CE) in 2 proteins; Carbohydrate-Binding Modules (CBM) in 7 proteins

GH13
  OVA32_00895 [WAC16719.1]
  OVA32_00025 [WAC16561.1]
  OVA32_11565 (TreY) [WAC16551.1]
GH15
  OVA32_04305 [WAC17354.1]
GH23
  OVA32_09990 [WAC16269.1]
GH65
  OVA32_02410 [WAC16995.1]
GH77+GT4
  OVA32_07300 (MalQ) [WAC15789.1]
GHnc+CBM50
  OVA32_06030 [WAC15560.1]
GT2
  OVA32_03395 [WAC17180.1]
  OVA32_10745 [WAC16404.1]
  OVA32_10700 [WAC16395.1]
  OVA32_10710 [WAC16397.1]
  OVA32_02700 (CrtX) [WAC17052.1]
  OVA32_10795 [WAC16413.1]
  OVA32_10865 [WAC16426.1]
  OVA32_07180 [WAC15766.1]
  OVA32_03405 [WAC17182.1]
  OVA32_10720 [WAC16399.1]
GT4
  OVA32_10760 [WAC16407.1]
  OVA32_11300 [WAC16504.1]
  OVA32_07330 (GlgA) [WAC15795.1]
  OVA32_08695 [WAC16039.1]
  OVA32_09810 [WAC16243.1]
  OVA32_10740 [WAC16403.1]
  OVA32_09795 [WAC16241.1]
  OVA32_08705 [WAC16041.1]
  OVA32_10750 [WAC16405.1]
  OVA32_03385 [WAC17178.1]
GT4+GT4
  OVA32_08685 [WAC16037.1]
GT28
  OVA32_06375 (MurG) [WAC15617.1]
GT39
  OVA32_10870 [WAC17729.1]
GT51
  OVA32_04085 [WAC17310.1]
GT119
  OVA32_06370 (FtsW) [WAC15616.1]
  OVA32_01490 [WAC16827.1]
GTnc
  OVA32_08680 [WAC16036.1]
  OVA32_10725 [WAC16400.1]
  OVA32_01335 [WAC16799.1]
  OVA32_03390 [WAC17179.1]
  OVA32_10690 [WAC16393.1]
CE9
  OVA32_08910 [WAC16078.1]
CE14
  OVA32_10985 (McA) [WAC16447.1]
CBM48+GH13
  OVA32_04860 (GlgX) [WAC17454.1]
  OVA32_11560 (TreZ) [WAC16550.1]
  OVA32_00020 (GlgB) [WAC16560.1]
CBM50+CBM50
  OVA32_09800 [WAC16242.1]
CBM50+CBM50+CBM50+CBM50
  OVA32_03240 [WAC17151.1]
CBM50+CBM50+CBM50+GH23
  OVA32_06305 [WAC15603.1]